Organism: Sodalis ligni. Proteins placed by automatic annotation (unreviewed entries).

Sub-pathway: XMP from xanthine
Step 1 of 1: xanthine phosphoribosyltransferase (EC 2.4.2.22); hypoxanthine phosphoribosyltransferase (EC 2.4.2.8). Genes: gpt (EZJ58_4979, A0A4R1NG88)
  XMP + diphosphate = xanthine + 5-phospho-alpha-D-ribose 1-diphosphate [RHEA:10800]
  GMP + diphosphate = guanine + 5-phospho-alpha-D-ribose 1-diphosphate [RHEA:25424]
  IMP + diphosphate = hypoxanthine + 5-phospho-alpha-D-ribose 1-diphosphate [RHEA:17973]

Pathway: XMP biosynthesis via salvage pathway (purine metabolism) in Sodalis ligni.
